Organism: Arabidopsis thaliana
Source: MapMan bin assignment (MapMan store resource 532)

Regulatory protein (3):
LOL1, LOL2, LSD1

Regulatory protein (1):
NSL1

Vacuole-mediated (15):
MC9, MC5, MC2, GAMMA-VPE, ALPHA-VPE, MC7, XCP2, XCP1, DELTA-VPE, MC1, MC6, MC4, MC3, MC8, BETA-VPE

Co-regulatory protein (1):
GILP

Suppressor (3):
- AT4G17580 (Bax inhibitor-1 family protein)
- AT5G47130 (Bax inhibitor-1 family protein)
- BI1 (BAX inhibitor 1)

Suppressor (4):
BON1 BON3 AT5G61910 BON2

Co-suppressor (2):
- BAP2 (BON association protein 2)
- BAP1 (BON association protein 1)

Regulatory protein (1):
AT1G29850

CPR5-CKI signalling pathway (3):
- CPR5 (CPR5 protein)
- LGO (LOSS OF GIANT CELLS FROM ORGANS)
- SIM (cyclin-dependent protein kinase inhibitor)

Regulatory protein (2):
- ILP1
- AT1G48950 (C3HC zinc finger-like protein)

Regulatory protein (1):
- CAD1

MapMan bin: Multi-process regulation > Programmed Cell Death (PCD) system
Identifier: 27.2
Parent bin: Multi-process regulation
Child terms with annotated genes: Multi-process regulation > Programmed Cell Death (PCD) system > regulatory protein (LSD/LOL) (3); Multi-process regulation > Programmed Cell Death (PCD) system > regulatory protein (NSL1) (1); Multi-process regulation > Programmed Cell Death (PCD) system > vacuole-mediated cell death (15); Multi-process regulation > Programmed Cell Death (PCD) system > co-regulatory protein (GILP) (1); Multi-process regulation > Programmed Cell Death (PCD) system > suppressor (BI-1) (3); Multi-process regulation > Programmed Cell Death (PCD) system > suppressor (BON) (4); Multi-process regulation > Programmed Cell Death (PCD) system > co-suppressor (BAP) (2); Multi-process regulation > Programmed Cell Death (PCD) system > regulatory protein (PDCD5) (1); Multi-process regulation > Programmed Cell Death (PCD) system > CPR5-CKI signalling pathway (3); Multi-process regulation > Programmed Cell Death (PCD) system > regulatory protein (ILP) (2); Multi-process regulation > Programmed Cell Death (PCD) system > regulatory protein (CAD1) (1)
